MapMan bin: Vesicle trafficking > endocytic trafficking > ESCRT-mediated sorting > VPS4-VTA1 ESCRT-disassembly complex
Species: Beta vulgaris subsp. vulgaris
Database: MapMan bin assignment (MapMan store resource 534)
Identifier: 22.3.1.4
Parent bin: Vesicle trafficking > endocytic trafficking > ESCRT-mediated sorting
Child terms with annotated genes: Vesicle trafficking > endocytic trafficking > ESCRT-mediated sorting > VPS4-VTA1 ESCRT-disassembly complex > ATPase component VPS4/SKD1 (1); Vesicle trafficking > endocytic trafficking > ESCRT-mediated sorting > VPS4-VTA1 ESCRT-disassembly complex > regulatory component VTA1/LIP5 (2)

Vesicle trafficking > endocytic trafficking > ESCRT-mediated sorting > VPS4-VTA1 ESCRT-disassembly complex > ATPase component VPS4/SKD1 (1):
- bv7_176290_citm

Vesicle trafficking > endocytic trafficking > ESCRT-mediated sorting > VPS4-VTA1 ESCRT-disassembly complex > regulatory component VTA1/LIP5 (2):
bv4_089150_aqgo, bv4_089180_ydqq
